Purine nucleoside salvage in Chitinophaga niastensis

Class: Purine metabolism. Proteins placed by automatic annotation (unreviewed entries).

Other members. Genes: CLV51_11136 (A0A2P8H8X9), CLV51_1011287 (A0A2P8HUP1)
